Peptide metabolism in Fusobacterium varium ATCC 27725
Subsystem of AGORA2 Fusobacterium varium ATCC 27725, a genome-scale metabolic model of Fusobacterium varium ATCC 27725, version 2.01. It holds 18 reactions and 5 genes.

1. Hydrolysis of L-alanyl-L-aspartate (ALAASP1c), EC 3.4.11.23
   L-alanyl-L-aspartate + H2O <=> L-alanine + L-aspartate  (cytosol)
   Genes: 469618.3.peg.1321 or 469618.3.peg.1321 or 469618.3.peg.257 or 469618.3.peg.2602 or 469618.3.peg.29 or 469618.3.peg.951

2. Hydrolysis of L-alanyl-L-glutamine (ALAGLN1c), EC 3.4.11.23
   L-alanyl-L-glutamine + H2O <=> L-alanine + L-glutamine  (cytosol)
   Genes: 469618.3.peg.1321 or 469618.3.peg.1321 or 469618.3.peg.257 or 469618.3.peg.2602 or 469618.3.peg.29 or 469618.3.peg.951

3. Hydrolysis of L-alanyl-L-glutamate (ALAGLU1c), EC 3.4.11.23
   L-alanyl-L-glutamate + H2O <=> L-alanine + L-glutamate  (cytosol)
   Genes: 469618.3.peg.1321 or 469618.3.peg.1321 or 469618.3.peg.257 or 469618.3.peg.2602 or 469618.3.peg.29 or 469618.3.peg.951

4. Hydrolysis of L-alanylglycine (ALAGLY1c), EC 3.4.11.23
   L-alanylglycine + H2O <=> L-alanine + Glycine  (cytosol)
   Genes: 469618.3.peg.1321 or 469618.3.peg.1321 or 469618.3.peg.257 or 469618.3.peg.2602 or 469618.3.peg.29 or 469618.3.peg.951

5. Hydrolysis of L-alanyl-L-histidine (ALAHIS1c), EC 3.4.11.23
   L-alanyl-L-histidine + H2O <=> L-alanine + L-histidine  (cytosol)
   Genes: 469618.3.peg.1321 or 469618.3.peg.1321 or 469618.3.peg.257 or 469618.3.peg.2602 or 469618.3.peg.29 or 469618.3.peg.951

6. Hydrolysis of L-alanyl-L-leucine (ALALEU1c), EC 3.4.11.23
   L-alanyl-L-leucine + H2O <=> L-alanine + L-leucine  (cytosol)
   Genes: 469618.3.peg.1321 or 469618.3.peg.1321 or 469618.3.peg.257 or 469618.3.peg.2602 or 469618.3.peg.29 or 469618.3.peg.951

7. Hydrolysis of L-alanyl-L-threonine (ALATHR1c), EC 3.4.11.23
   L-alanyl-L-threonine + H2O <=> L-alanine + L-threonine  (cytosol)
   Genes: 469618.3.peg.1321 or 469618.3.peg.1321 or 469618.3.peg.257 or 469618.3.peg.2602 or 469618.3.peg.29 or 469618.3.peg.951

8. Hydrolysis of L-methionyl-L-alanine (METALA1c), EC 3.4.11.23
   H2O + L-methionyl-L-alanine <=> L-alanine + L-methionine  (cytosol)
   Genes: 469618.3.peg.1321 or 469618.3.peg.1321 or 469618.3.peg.257 or 469618.3.peg.2602 or 469618.3.peg.29 or 469618.3.peg.951

9. Hydrolysis of Glycyl-L-methionine (GLYMET1c), EC 3.4.11.23
   Glycyl-L-methionine + H2O <=> Glycine + L-methionine  (cytosol)
   Genes: 469618.3.peg.1321 or 469618.3.peg.1321 or 469618.3.peg.257 or 469618.3.peg.2602 or 469618.3.peg.29 or 469618.3.peg.951

10. Hydrolysis of Glycyl-L-asparagine (GLYASN1c), EC 3.4.11.23
   Glycyl-L-asparagine + H2O <=> L-asparagine + Glycine  (cytosol)
   Genes: 469618.3.peg.1321 or 469618.3.peg.1321 or 469618.3.peg.257 or 469618.3.peg.2602 or 469618.3.peg.29 or 469618.3.peg.951

11. Hydrolysis of Glycyl-L-aspartate (GLYASP1c), EC 3.4.11.23
   Glycyl-L-aspartate + H2O <=> L-aspartate + Glycine  (cytosol)
   Genes: 469618.3.peg.1321 or 469618.3.peg.1321 or 469618.3.peg.257 or 469618.3.peg.2602 or 469618.3.peg.29 or 469618.3.peg.951

12. Hydrolysis of Glycyl-L-glutamine (GLYGLN1c), EC 3.4.11.23
   Glycyl-L-glutamine + H2O <=> L-glutamine + Glycine  (cytosol)
   Genes: 469618.3.peg.1321 or 469618.3.peg.1321 or 469618.3.peg.257 or 469618.3.peg.2602 or 469618.3.peg.29 or 469618.3.peg.951

13. Hydrolysis of Glycyl-L-glutamate (GLYGLU1c), EC 3.4.11.23
   Glycyl-L-glutamate + H2O <=> L-glutamate + Glycine  (cytosol)
   Genes: 469618.3.peg.1321 or 469618.3.peg.1321 or 469618.3.peg.257 or 469618.3.peg.2602 or 469618.3.peg.29 or 469618.3.peg.951

14. Hydrolysis of Glycylleucine (GLYLEUHYDROc), EC 3.4.11.2
   Glycylleucine + H2O <=> Glycine + L-leucine  (cytosol)
   Genes: 469618.3.peg.1321 or 469618.3.peg.1321 or 469618.3.peg.257 or 469618.3.peg.2602 or 469618.3.peg.29 or 469618.3.peg.951

15. Hydrolysis of Glycylphenylalanine (GLYPHEHYc), EC 3.4.11.2
   Glycylphenylalanine + H2O <=> Glycine + L-phenylalanine  (cytosol)
   Genes: 469618.3.peg.1321 or 469618.3.peg.1321 or 469618.3.peg.257 or 469618.3.peg.2602 or 469618.3.peg.29 or 469618.3.peg.951

16. Hydrolysis of Prolylglycine (GLYPROPRO1c), EC 3.4.13.18
   Glycylproline + H2O <=> Glycine + L-proline  (cytosol)
   Genes: 469618.3.peg.1321 or 469618.3.peg.1321 or 469618.3.peg.257 or 469618.3.peg.2602 or 469618.3.peg.29 or 469618.3.peg.951

17. Hydrolysis of Glycyl-L-tyrosine (GLYTYR1c), EC 3.4.11.23
   Glycyl-L-tyrosine + H2O <=> Glycine + L-tyrosine  (cytosol)
   Genes: 469618.3.peg.1321 or 469618.3.peg.1321 or 469618.3.peg.257 or 469618.3.peg.2602 or 469618.3.peg.29 or 469618.3.peg.951

18. Gly-Cys aminopeptidase (AMPTASEGC)
   Gly-Cys + H2O => L-cysteine + Glycine  (cytosol)
   Genes: 469618.3.peg.1321 or 469618.3.peg.1321 or 469618.3.peg.257 or 469618.3.peg.2602 or 469618.3.peg.29 or 469618.3.peg.951